Regulon: Pbr005120.1 targets
Species: Pyrus bretschneideri
Database: PlantRegMap
Method: promoter motif matches that lie in conserved elements or pass the FunTFBS conservation filter

Targets with a functional binding site (FunTFBS) (8):
Pbr013518.1, Pbr013955.1, Pbr014107.1, Pbr015462.1, Pbr028718.1, Pbr033664.1, Pbr040056.1, Pbr042863.1

Targets with a motif in a conserved element (7):
Pbr003350.1, Pbr002003.1, Pbr033673.1, Pbr021956.1, Pbr036193.1, Pbr003852.1, Pbr011332.1
